AGORA2 Bacillus altitudinis 41KF2b: Pyrimidine catabolism
Organism: Bacillus altitudinis 41KF2b
14 reactions and 9 genes.

reaction | equation | compartment | EC | gene rule | PMID
DCMPDAi: dCMP deaminase irreversible | dCMP + Water + proton → dUMP + Ammonium | cytosol | - | g.239788.CDS.2733 | -
NTD1: 5-Nucleotidase (dUMP) | dUMP + Water → Deoxyuridine + hydrogenphosphate | cytosol | 3.1.3.5, 3.1.3.89 | g.239788.CDS.3557 or g.239788.CDS.2600 | -
DCTPAH: dCTP aminohydrolase (dUMP-forming) | dCTP + 2 Water → dUMP + Ammonium + Diphosphate | cytosol | - | g.239788.CDS.794 or g.239788.CDS.2578 | -
DUTPDP: DUTP Diphosphatase | dUTP + Water → dUMP + proton + Diphosphate | cytosol | 3.6.1.-, 3.6.1.23, 3.6.1.9 | g.239788.CDS.582 | -
NTD2: 5-Nucleotidase (UMP) | Water + UMP → hydrogenphosphate + Uridine | cytosol | 3.1.3.5 | g.239788.CDS.3557 or g.239788.CDS.2600 | -
PYNP2r: Pyrimidine-Nucleoside Phosphorylase (Uracil) | hydrogenphosphate + Uridine ⇌ alpha-D-Ribose 1-phosphate + uracil | cytosol | 2.4.2.2, 2.4.2.3 | g.239788.CDS.2678 | -
PYNP1r: pyrimidine nucleoside phosphorylase cytosine | cytosine + alpha-D-Ribose 1-phosphate ⇌ Cytidine + hydrogenphosphate | cytosol | 2.4.2.2 | g.239788.CDS.2678 | -
CYTD: Cytidine Deaminase | Cytidine + Water + proton → Ammonium + Uridine | cytosol | 3.5.4.5 | (g.239788.CDS.2578 or g.239788.CDS.794) or g.239788.CDS.2904 | -
NTD3: 5-Nucleotidase (dCMP) | dCMP + Water → Deoxycytidine + hydrogenphosphate | cytosol | 3.1.3.5, 3.1.3.89 | g.239788.CDS.2600 or g.239788.CDS.3557 | -
DCYTD: Deoxycytidine Deaminase | Deoxycytidine + Water + proton → Deoxyuridine + Ammonium | cytosol | 3.5.4.5 | (g.239788.CDS.794 or g.239788.CDS.2578) or g.239788.CDS.2904 | -
NTD4: 5-Nucleotidase (CMP) | CMP + Water → Cytidine + hydrogenphosphate | cytosol | 3.1.3.5, 3.1.3.91 | g.239788.CDS.2600 or g.239788.CDS.3557 | -
NTD5: 5-Nucleotidase (dTMP) | dTMP + Water → hydrogenphosphate + Thymidine | cytosol | 3.1.3.35, 3.1.3.5, 3.1.3.89 | g.239788.CDS.2600 or g.239788.CDS.3557 | -
r0236: 5, 6-Dihydrouracil:NAD+ Oxidoreductase | 5,6-dihydrouracil + Nicotinamide adenine dinucleotide → proton + Nicotinamide adenine dinucleotide - reduced + uracil | cytosol | 1.3.1.1 | g.239788.CDS.2589 | -
r0330: 5, 6-Dihydrothymine:NAD+ Oxidoreductase | proton + Nicotinamide adenine dinucleotide - reduced + Thymine → 5,6-dihydrothymine + Nicotinamide adenine dinucleotide | cytosol | 1.3.1.1 | g.239788.CDS.2589 | -